Organism: Asaccharospora irregularis DSM 2635. Proteins placed by automatic annotation (unreviewed entries).

Sub-pathway: isopentenyl diphosphate from 1-deoxy-D-xylulose 5-phosphate
Step 1 of 6: 1-deoxy-D-xylulose-5-phosphate reductoisomerase (EC 1.1.1.267). Genes: dxr (SAMN04488530_11826, A0A1M5Q507)
  2-C-methyl-D-erythritol 4-phosphate + NADP(+) = 1-deoxy-D-xylulose 5-phosphate + NADPH + H(+) [RHEA:13717]
Step 2 of 6: 2-C-methyl-D-erythritol 4-phosphate cytidylyltransferase (EC 2.7.7.60). Genes: ispD (SAMN04488530_13110, A0A1M5RIW0)
  2-C-methyl-D-erythritol 4-phosphate + CTP + H(+) = 4-CDP-2-C-methyl-D-erythritol + diphosphate [RHEA:13429]
Step 3 of 6: 4-(cytidine 5'-diphospho)-2-C-methyl-D-erythritol kinase (EC 2.7.1.148). Genes: ispE (SAMN04488530_104110, A0A1M5LF80)
  4-CDP-2-C-methyl-D-erythritol + ATP = 4-CDP-2-C-methyl-D-erythritol 2-phosphate + ADP + H(+) [RHEA:18437]
Step 4 of 6: 2-C-methyl-D-erythritol 2,4-cyclodiphosphate synthase (EC 4.6.1.12). Genes: ispF (SAMN04488530_13111, A0A1M5RJH2)
  4-CDP-2-C-methyl-D-erythritol 2-phosphate = 2-C-methyl-D-erythritol 2,4-cyclic diphosphate + CMP [RHEA:23864]
Step 5 of 6: (E)-4-hydroxy-3-methylbut-2-enyl-diphosphate synthase (flavodoxin) (EC 1.17.7.3). Genes: ispG (SAMN04488530_11828, A0A1M5Q568)
  (2E)-4-hydroxy-3-methylbut-2-enyl diphosphate + oxidized [flavodoxin] + H2O + 2 H(+) = 2-C-methyl-D-erythritol 2,4-cyclic diphosphate + reduced [flavodoxin] [RHEA:43604]
Step 6 of 6: 4-hydroxy-3-methylbut-2-enyl diphosphate reductase (EC 1.17.7.4). Genes: ispH (SAMN04488530_10396, A0A1M5KSA7)
  isopentenyl diphosphate + 2 oxidized [2Fe-2S]-[ferredoxin] + H2O = (2E)-4-hydroxy-3-methylbut-2-enyl diphosphate + 2 reduced [2Fe-2S]-[ferredoxin] + 2 H(+) [RHEA:24488]
  dimethylallyl diphosphate + 2 oxidized [2Fe-2S]-[ferredoxin] + H2O = (2E)-4-hydroxy-3-methylbut-2-enyl diphosphate + 2 reduced [2Fe-2S]-[ferredoxin] + 2 H(+) [RHEA:24825]

Pathway: isopentenyl diphosphate biosynthesis via DXP pathway (isoprenoid biosynthesis) in Asaccharospora irregularis DSM 2635.
